Type VI secretion system in Enterobacter cloacae sub cloacae ATCC 13047

Genome GCF_000025565.1 (Gammaproteobacteria); 20 of 25 orthologous groups present.

- TssA, Type VI secretion system cap component TssA/VasJ/EvfE, contains ImpA_N domain (COG3515): ECL_RS07540 (WP_013096180.1, 338 aa), ECL_RS08940 (WP_013096439.1, 532 aa), ECL_RS08975 (WP_013096445.1, 438 aa)
- TssB, Type VI secretion system sheath component TssB/VipA/Hcp2 (COG3516): ECL_RS07545 (WP_008502644.1, 174 aa), ECL_RS08875 (WP_013096428.1, 163 aa)
- TssC, Type VI secretion system sheath component TssC/VipB (COG3517): ECL_RS07550 (WP_013096181.1, 499 aa), ECL_RS08880 (WP_044159362.1, 513 aa)
- TssD, Type VI secretion system tube protein TssD/Hcp (COG3157): ECL_RS00165 (WP_013094807.1, 159 aa), ECL_RS06785 (WP_013096029.1, 160 aa), ECL_RS07555 (WP_008502640.1, 160 aa), ECL_RS10590 (WP_013096763.1, 160 aa), ECL_RS18965 (WP_044157869.1, 163 aa), ECL_RS19875 (WP_044157496.1, 161 aa)
- TssE, Type VI secretion system baseplate component TssE (COG3518): ECL_RS07590 (WP_013096188.1, 187 aa), ECL_RS08970 (WP_013096444.1, 151 aa)
- TssF, Type VI secretion system baseplate component TssF/VasA (COG3519): ECL_RS07595 (WP_038420938.1, 623 aa)
- TssG, Type VI secretion system baseplate component TssG (COG3520): ECL_RS07600 (WP_013096190.1, 347 aa), ECL_RS08960 (WP_013096442.1, 361 aa)
- TssI, Type VI secretion system spike component VgrG/TssI (COG3501): ECL_RS07645 (WP_013096197.1, 642 aa), ECL_RS13890 (WP_013097379.1, 558 aa)
- TssJ, Type VI secretion system outer membrane lipoprotein TssJ/VasD/EvfM/SciN (COG3521): ECL_RS07515 (WP_013096175.1, 167 aa), ECL_RS08965 (WP_013096443.1, 181 aa)
- TssK, Type VI secretion system baseplate component TssK/ImpJ/VasE (COG3522): ECL_RS07520 (WP_013096176.1, 447 aa), ECL_RS08885 (WP_013096430.1, 446 aa)
- TssL, Type VI secretion system membrane component TssL/VasF/DotU (COG3455): ECL_RS07525 (WP_013096177.1, 412 aa), ECL_RS08890 (WP_013096431.1, 230 aa)
- TssM, Type VI secretion system membrane component TssM/ImcF/VasK (COG3523): ECL_RS07530 (WP_013096178.1, 1206 aa), ECL_RS08935 (WP_013096438.1, 1157 aa)
- Fha1, Type VI secretion system component, contains N-terminal FHA domain (COG3456): ECL_RS07570 (WP_013096184.1, 589 aa)
- PAAR, Type VI secretion system tip component, contains N-terminal Pro-Ala-Ala-Arg (PAAR) domain (COG4104): ECL_RS07695 (WP_013096205.1, 1462 aa), ECL_RS10885 (WP_013096824.1, 565 aa), ECL_RS14390 (WP_237707057.1, 104 aa), ECL_RS15470 (WP_013097665.1, 1418 aa), ECL_RS15485 (WP_013097668.1, 156 aa), ECL_RS15490 (WP_013097669.1, 463 aa), ECL_RS20925 (WP_013098594.1, 387 aa)
- TagF, Type VI secretion system regulator TagF/ImpM/SciT (COG3913): ECL_RS07535 (WP_013096179.1, 238 aa)
- TagJ, Type VI secretion system component TagJ/ImpE (COG4455): ECL_RS07585 (WP_013096187.1, 270 aa)
- Tai4, Type VI secretion system amidase immunity protein Tai4 (COG6045): ECL_RS07565 (WP_013096183.1, 117 aa)
- Tsi6, T6SS-secreted immunity protein Tse6 of the Tse6-Tsi6 toxin-antitoxin module, (COG6042): ECL_RS07640 (WP_013096196.1, 115 aa), ECL_RS27665 (WP_013096195.1, 281 aa)
- Tae4, Type VI secretion system amidase effector protein Tae4 (COG6044): ECL_RS07560 (WP_013096182.1, 163 aa)
- VasL, Type VI secretion system-associated protein VasL/EvfB (COG6041): ECL_RS08975 (WP_013096445.1, 438 aa), ECL_RS26900 (WP_237707075.1, 243 aa)
Not found in this genome: TssN (COG6047), TssO (COG6048), TagO (COG6040), Tsi6 (COG6043), TsiV (COG6046)
